Streptomycin biosynthesis in unclassified Phascolarctobacterium (metagenomic species pangenome msp_1844)
Subsystem of Gut microbiome atlas model msp_1844, a genome-scale metabolic model of unclassified Phascolarctobacterium (metagenomic species pangenome msp_1844). It holds 3 reactions.
The model file names no subsystems; reactions are grouped by the subsystem or pathway that their identifiers have in BiGG, VMH, KEGG or MetaCyc, so a group may be only a fragment of its pathway.

reaction | equation | compartment | EC | gene rule | PMID
rxn00216: ATP:D-glucose 6-phosphotransferase | ATP + D-Glucose → ADP + D-glucose-6-phosphate | cytosol | 2.7.1.1, 2.7.1.2 | - | -
rxn00883: 1D-myo-Inositol 3-phosphate phosphahydrolase | H2O + Inositol 3-phosphate → Phosphate + H+ + L-Inositol | cytosol | 3.1.3.25 | - | -
rxn01675: dTTP:alpha-D-glucose-1-phosphate thymidylyltransferase | Glucose-1-phosphate + TTP ⇌ PPi + dTDPglucose | cytosol | 2.7.7.24, 2.7.7.33 | - | -